Murein Recycling in Cellvibrio japonicus Ueda107
Subsystem of EMBL GEMs Cellvibrio japonicus Ueda107, a genome-scale metabolic model of Cellvibrio japonicus Ueda107. It holds 25 reactions and 16 genes.
The model file names no subsystems; reactions are grouped by the subsystem or pathway that their identifiers have in BiGG, VMH, KEGG or MetaCyc, so a group may be only a fragment of its pathway.

- H2O + Three disacharide linked murein units (tetrapeptide crosslinked tetrapeptide (A2pm->D-ala) & tetrapeptide corsslinked tetrapeptide (A2pm->D-ala)) (middle of chain) → Three disacharide linked murein units (tetrapeptide crosslinked tetrapeptide (A2pm->D-ala), one uncrosslinked tetrapaptide) (middle of chain) in the periplasm. Murein D,D-endopeptidase (murein4px4px4p) (periplasm), no gene assigned.
- Three disacharide linked murein units (tetrapeptide crosslinked tetrapeptide (A2pm->D-ala), one uncrosslinked tetrapaptide) (middle of chain) → N-Acetyl-D-glucosamine(anhydrous)N-Acetylmuramyl-tetrapeptide + Two disacharide linked murein units, tetrapeptide corsslinked tetrapeptide (A2pm->D-ala) (middle of chain) in the periplasm. Murein lytic transglycosylase (murein4px4p4p) (periplasm), encoded by WP_012486452.1 or WP_012487625.1 or WP_012487660.1 or WP_012488193.1 or WP_083766873.1.
- N-Acetyl-D-glucosamine(anhydrous)N-Acetylmuramyl-tetrapeptide + H2O → L-alanine-D-glutamate-meso-2,6-diaminoheptanedioate-D-alanine + N-Acetyl-D-glucosamine(anhydrous)N-Acetylmuramic acid in the periplasm. N-Acetyl-D-glucosamine(anhydrous)N-Acetylmuramyl-tetrapeptide amidase (periplasm), encoded by WP_012488660.1.
- N-Acetyl-D-glucosamine(anhydrous)N-Acetylmuramic acid [periplasm] + H+ [periplasm] → N-Acetyl-D-glucosamine(anhydrous)N-Acetylmuramic acid [cytosol] + H+ [cytosol]. GlcNAc-anhMurNAc transport in via proton symport (periplasm), encoded by WP_041551518.1.
- N-Acetyl-D-glucosamine(anhydrous)N-Acetylmuramic acid + H2O → N-Acetyl-D-glucosamine + 1,6-anhydrous-N-Acetylmuramate in the cytosol. N-Acetyl-D-glucosamine(anhydrous)N-Acetylmuramyl beta -1,4-N-acetylglucosaminidase, encoded by WP_012487500.1 or WP_012488823.1.
- N-Acetyl-D-glucosamine + ATP → N-Acetyl-D-glucosamine 6-phosphate + ADP + H+ in the cytosol. N-acetylglucosamine kinase (EC 2.7.1.59), no gene assigned.
- 1,6-anhydrous-N-Acetylmuramate + ATP + H2O → N-acetylmuramate 6-phosphate + ADP + H+ in the cytosol. 1,6-anhydrous-N-Acetylmuramate kinase, encoded by WP_012486549.1.
- N-Acetyl-D-glucosamine(anhydrous)N-Acetylmuramyl-tetrapeptide [periplasm] + H+ [periplasm] → N-Acetyl-D-glucosamine(anhydrous)N-Acetylmuramyl-tetrapeptide [cytosol] + H+ [cytosol]. GlcNAc-anhMurNAc tetrapeptide transport in via proton symport (periplasm), encoded by WP_041551518.1.
- N-Acetyl-D-glucosamine(anhydrous)N-Acetylmuramyl-tetrapeptide + H2O → L-alanine-D-glutamate-meso-2,6-diaminoheptanedioate-D-alanine + N-Acetyl-D-glucosamine(anhydrous)N-Acetylmuramic acid in the cytosol. N-Acetyl-D-glucosamine(anhydrous)N-Acetylmuramyl-tetrapeptide amidase, encoded by WP_012488249.1.
- L-alanine-D-glutamate-meso-2,6-diaminoheptanedioate-D-alanine + ATP + UDP-N-acetylmuramate → ADP + H+ + Phosphate + UDP-N-acetylmuramoyl-L-alanyl-D-gamma-glutamyl-meso-2,6-diaminopimelate-D-alanine in the cytosol. UDP-N-acetylmuramate:L-alanyl-gamma-D-glutamyl-meso-diaminopimelate-D-alanine ligase, encoded by WP_012488545.1.
- H2O + UDP-N-acetylmuramoyl-L-alanyl-D-gamma-glutamyl-meso-2,6-diaminopimelate-D-alanine → D-Alanine + UDP-N-acetylmuramoyl-L-alanyl-D-gamma-glutamyl-meso-2,6-diaminopimelate in the cytosol. UDP-N-acetylmuramoyl-L-alanyl-D-gamma-glutamyl-meso-2,6-diaminopimelate-D-alanine L,D-carboxypeptidase, no gene assigned.
- N-Acetyl-D-glucosamine(anhydrous)N-Acetylmuramyl-tetrapeptide + H2O → N-Acetyl-D-glucosamine + 1,6-anhydrous-N-Acetylmuramyl-tetrapeptide in the cytosol. N-Acetyl-D-glucosamine(anhydrous)N-Acetylmuramyl-tetrapeptide beta -1,4-N-acetylglucosaminidase, encoded by WP_012487500.1 or WP_012488823.1.
- 1,6-anhydrous-N-Acetylmuramyl-tetrapeptide + H2O → L-alanine-D-glutamate-meso-2,6-diaminoheptanedioate-D-alanine + 1,6-anhydrous-N-Acetylmuramate in the cytosol. Anhydrous-N-Acetylmuramyl-tetrapeptide amidase, encoded by WP_012488249.1.
- H2O + Two disacharide linked murein units, tetrapeptide corsslinked tetrapeptide (A2pm->D-ala) (middle of chain) → Two linked disacharide tetrapeptide murein units (uncrosslinked, middle of chain) in the periplasm. Murein D,D-endopeptidase (murein4px4p) (periplasm), no gene assigned.
- Two linked disacharide tetrapeptide murein units (uncrosslinked, middle of chain) → 2 N-Acetyl-D-glucosamine(anhydrous)N-Acetylmuramyl-tetrapeptide in the periplasm. Murein lytic transglycosylase (murein4p4p) (periplasm), encoded by WP_012486452.1 or WP_012487625.1 or WP_012487660.1 or WP_012488193.1 or WP_083766873.1.
- H2O + Two disacharide linked murein units, tripeptide crosslinked tripeptide (A2pm->A2pm) (middle of chain) → Two linked disacharide tripeptide murein units (uncrosslinked, middle of chain) in the periplasm. Murein L,D-endopeptidase (murein3px3p) (periplasm), encoded by WP_012486968.1 or WP_012487886.1 or WP_012488504.1 or WP_012489127.1.
- Two linked disacharide tripeptide murein units (uncrosslinked, middle of chain) → 2 N-Acetyl-D-glucosamine(anhydrous)N-Acetylmuramyl-tripeptide in the periplasm. Murein lytic transglycosylase (murein3p3p) (periplasm), encoded by WP_012486452.1 or WP_012487625.1 or WP_012487660.1 or WP_012488193.1 or WP_083766873.1.
- N-Acetyl-D-glucosamine(anhydrous)N-Acetylmuramyl-tripeptide + H2O → L-alanine-D-glutamate-meso-2,6-diaminoheptanedioate + N-Acetyl-D-glucosamine(anhydrous)N-Acetylmuramic acid in the periplasm. N-Acetyl-D-glucosamine(anhydrous)N-Acetylmuramyl-tripeptide amidase (periplasm), encoded by WP_012488660.1.
- N-Acetyl-D-glucosamine(anhydrous)N-Acetylmuramyl-tripeptide [periplasm] + H+ [periplasm] → N-Acetyl-D-glucosamine(anhydrous)N-Acetylmuramyl-tripeptide [cytosol] + H+ [cytosol]. GlcNAc-anhMurNAc tripeptide transport in via proton symport (periplasm), encoded by WP_041551518.1.
- N-Acetyl-D-glucosamine(anhydrous)N-Acetylmuramyl-tripeptide + H2O → L-alanine-D-glutamate-meso-2,6-diaminoheptanedioate + N-Acetyl-D-glucosamine(anhydrous)N-Acetylmuramic acid in the cytosol. N-Acetyl-D-glucosamine(anhydrous)N-Acetylmuramyl-tripeptide amidase, encoded by WP_012488249.1.
- L-alanine-D-glutamate-meso-2,6-diaminoheptanedioate + ATP + UDP-N-acetylmuramate → ADP + H+ + Phosphate + UDP-N-acetylmuramoyl-L-alanyl-D-gamma-glutamyl-meso-2,6-diaminopimelate in the cytosol. UDP-N-acetylmuramate:L-alanyl-gamma-D-glutamyl-meso-diaminopimelate ligase, encoded by WP_012488545.1.
- N-Acetyl-D-glucosamine(anhydrous)N-Acetylmuramyl-tripeptide + H2O → N-Acetyl-D-glucosamine + 1,6-anhydrous-N-Acetylmuramyl-tripeptide in the cytosol. N-Acetyl-D-glucosamine(anhydrous)N-Acetylmuramyl-tripeptide beta -1,4-N-acetylglucosaminidase, encoded by WP_012487500.1 or WP_012488823.1.
- 1,6-anhydrous-N-Acetylmuramyl-tripeptide + H2O → L-alanine-D-glutamate-meso-2,6-diaminoheptanedioate + 1,6-anhydrous-N-Acetylmuramate in the cytosol. Anhydrous-N-Acetylmuramyl-tripeptide amidase, encoded by WP_012488249.1.
- H2O + Two disacharide linked murein units, pentapeptide corsslinked tripeptide (A2pm->A2pm) (middle of chain) → Two linked disacharide pentapeptide and tripeptide murein units (uncrosslinked, middle of chain) in the periplasm. Murein L,D-endopeptidase (murein5px3p) (periplasm), encoded by WP_012486968.1 or WP_012487886.1 or WP_012488504.1 or WP_012489127.1.
- Two linked disacharide tetrapeptide and tripeptide murein units (uncrosslinked, middle of chain) → N-Acetyl-D-glucosamine(anhydrous)N-Acetylmuramyl-tripeptide + N-Acetyl-D-glucosamine(anhydrous)N-Acetylmuramyl-tetrapeptide in the periplasm. Murein lytic transglycosylase (murein4p3p) (periplasm), encoded by WP_012486452.1 or WP_012487625.1 or WP_012487660.1 or WP_012488193.1 or WP_083766873.1.